Amino acid and derivative metabolism

Organism: Mus musculus
Source: Reactome R-MMU-71291; GO: primary metabolic process (GO:0044238)

Inferred computationally, by protein orthology, from the curated human pathway; names of forms and residue numbers follow that pathway's proteins.

Evidence (PubMed): 1094924, 2205732, 371355

Parent pathway: Metabolism
Child pathways:
- Lysine catabolism
- Serine metabolism
- Urea cycle
- Histidine catabolism
- Threonine catabolism
- Metabolism of amine-derived hormones
- Melanin biosynthesis
- Sulfur amino acid metabolism
- Creatine metabolism
- Selenoamino acid metabolism
- Branched-chain amino acid catabolism
- Carnitine synthesis
- Phenylalanine and tyrosine metabolism
- Aspartate and asparagine metabolism
- Tryptophan catabolism
- Choline catabolism
- Alanine metabolism
- Proline catabolism
- Glutamate and glutamine metabolism
- Glyoxylate metabolism and glycine degradation
- Metabolism of polyamines

Members (sub-pathways included) (241): Aadat, Aanat, Aass, Acad8, Acadsb, Acat1, Adi1, Ado, Adrm1, Agmat, Agxt, Agxt2, Ahcy, Aldh18a1, Aldh4a1, Aldh6a1, Aldh7a1, Aldh9a1, Amd1, Amdhd1, Amt, Aoc1, Arg1, Arg2, Asl, Asmt, Asns, Aspa, Aspg, Asrgl1, Ass1, Auh, Azin1, Azin2, Bbox1, Bcat1, Bcat2, Bckdha, Bckdhb, Bckdk, Bhmt, Bhmt2, Carnmt1, Carns1, Cav1, Cbs, Cdo1, Cga, Chdh, Ckb, Ckm, Ckmt1, Ckmt2, Cps1, Crat, Crym, Cth, Dao, Dbh, Dbt, Dct, Ddc, Ddo, Dhtkd1, Dio1, Dio2, Dio3, Dld, Dlst, Dmgdh, Duox1, Duox2, Duoxa1, Duoxa2, Echs1, Enoph1, Ethe1, Fah, Fmo1, Folh1, Ftcd, Gadl1, Gamt, Gatm, Gcdh, Gcsh, Gldc, Gls, Gls2, Glud1, Glul, Glyat, Gnmt, Got1, Got2, Gpt, Gpt2, Grhpr, Gstz1, Haao, Hal, Hao1, Hdc, Hgd, Hibadh, Hibch, Hoga1, Hpd, Hsd17b10, Hykk, Ido1, Ido2, Il4i1, Ivd, Iyd, Kdg4, Kmo, Kyat1, Kynu, Mat1a, Mccc1, Mccc2, Mpst, Mri1, Mtap, Mtr, Mtrr, Naalad2, Nags, Nat8l, Nmral1, Nqo1, Oat, Oaz1, Oaz2, Oaz3, Oca2, Odc1, Ogdh, Otc, Pah, Paox, Pcbd1, Phgdh, Phykpl, Pipox, Pnmt, Ppm1k, Prodh, Prodh2, Psat1, Psma1, Psma2, Psma3, Psma4, Psma5, Psma6, Psma7, Psmb1, Psmb2, Psmb3, Psmb4, Psmb5, Psmb6, Psmb7, Psmc1, Psmc2, Psmc3, Psmc4, Psmc5, Psmc6, Psmd1, Psmd11, Psmd12, Psmd13, Psmd14, Psmd2, Psmd3, Psmd6, Psmd7, Psmd8, Psph, Pycr1, Pycr2, Pycr3, Qdpr, Rida, Rimkla, Rimklb, Sardh, Sat1, Scly, Sds, Sdsl, Sephs2, Serinc1, Serinc2, Serinc3, Serinc4, Serinc5, Shmt1, Sirt5, Slc22a4, Slc25a10, Slc25a12, Slc25a13, Slc25a15, Slc25a2, Slc25a21, Slc36a4, Slc3a2, Slc44a1, Slc44a2, Slc45a2, Slc5a5, Slc6a11, Slc6a12, Slc6a7, Slc6a8, Slc7a5, Smox, Sms, Sqor, Srm, Srr, Suox, Tat, Tdo2, Th, Tph1, Tph2, Tpo, Tshb, Tst, Tstd1, Txn2, Txndc11, Txnrd1, Tyr, Tyrp1, Uroc1